Spermidine biosynthesis

Organism: Nicotiana attenuata
Source: Plant Reactome R-NAT-1119343; GO: spermidine biosynthetic process (GO:0008295)

Inferred computationally, by protein orthology, from the curated rice pathway; names of forms and residue numbers follow that pathway's proteins.

Part of: Amine and polyamine biosynthesis

Steps in order:

Step 1. Adenosylmethionine decarboxylase
Inputs: AdoMet
Outputs: CO2 + dc-AdoMet
Location: cytosol
Enzyme or catalyst: LOC109234538, adenosylmethionine decarboxylase activity (EC 4.1.1.50)
Where:
  AdoMet = S-adenosyl-L-methionine zwitterion
  dc-AdoMet = S-adenosylmethioninaminium
Next: step 2
Leads on, in another pathway, to: Spermine synthase (in Spermine biosynthesis)

Step 2. Spermidine synthase
Inputs: Putrescine + dc-AdoMet
Outputs: MTAD + SPM
Location: cytosol
Enzyme or catalyst: SPMS, spermidine synthase activity (EC 2.5.1.16)
Where:
  Putrescine = 1,4-butanediammonium
  MTAD = 5'-S-methyl-5'-thioadenosine
  SPM = spermidine(3+)
Follows, from another pathway: N-carbamoylputrescine amidase (in Putrescine biosynthesis II)

Participating genes (2): LOC109234538, SPMS